A KEGG organism pathway
Organism: Anaerohalosphaera lusitana (Prokaryotes > Bacteria > Planctomycetota > Anaerohalosphaera)
Projected from a reference pathway through KEGG orthologs, so not all of it need apply to this organism.

Reaction sequence 1:
1. Pyruvate + Thiamin diphosphate => 2-(alpha-Hydroxyethyl)thiamine diphosphate. Pyruvate + Thiamin diphosphate <=> 2-(alpha-Hydroxyethyl)thiamine diphosphate + CO2 (R00014, EC 1.2.4.1). Catalysed by pyruvate dehydrogenase E1 component subunit alpha: acoA_2 (STSP2_02808); pyruvate dehydrogenase E1 component subunit beta: bfmBAB (STSP2_02809).
2. 2-(alpha-Hydroxyethyl)thiamine diphosphate + Enzyme N6-(lipoyl)lysine <=> [Dihydrolipoyllysine-residue acetyltransferase] S-acetyldihydrolipoyllysine + Thiamin diphosphate (R03270, EC 1.2.4.1). Catalysed by pyruvate dehydrogenase E1 component subunit alpha: acoA_2; pyruvate dehydrogenase E1 component subunit beta: bfmBAB.
3. [Dihydrolipoyllysine-residue acetyltransferase] S-acetyldihydrolipoyllysine => Acetyl-CoA + Enzyme N6-(dihydrolipoyl)lysine. Acetyl-CoA + Enzyme N6-(dihydrolipoyl)lysine <=> CoA + [Dihydrolipoyllysine-residue acetyltransferase] S-acetyldihydrolipoyllysine (R02569, EC 2.3.1.12). Catalysed by pyruvate dehydrogenase E2 component (dihydrolipoyllysine-residue acetyltransferase): pdhC_1 (STSP2_00163), pdhC_2 (STSP2_02441), pdhC_3 (STSP2_02810).
  Alternative to steps 1-3: Pyruvate => Acetyl-CoA. Pyruvate + CoA + NAD+ <=> Acetyl-CoA + CO2 + NADH + H+ (R00209, EC 1.2.1.104). Catalysed by pyruvate dehydrogenase E1 component subunit alpha: acoA_2; pyruvate dehydrogenase E1 component subunit beta: bfmBAB; dihydrolipoyl dehydrogenase: pdhD_1 (STSP2_02443), pdhD_2 (STSP2_03339); pyruvate dehydrogenase E2 component (dihydrolipoyllysine-residue acetyltransferase): pdhC_1, pdhC_2, pdhC_3. Alternatively: 2 Reduced ferredoxin + Acetyl-CoA + CO2 + 2 H+ <=> 2 Oxidized ferredoxin + Pyruvate + CoA (R01196, EC 1.2.7.1). Catalysed by pyruvate-ferredoxin/flavodoxin oxidoreductase: nifJ (STSP2_02890). Alternatively: Pyruvate + CoA + Oxidized flavodoxin <=> Acetyl-CoA + CO2 + Reduced flavodoxin (R10866, EC 1.2.8.1). Catalysed by pyruvate-ferredoxin/flavodoxin oxidoreductase: nifJ.
4. Enzyme N6-(dihydrolipoyl)lysine <=> Enzyme N6-(lipoyl)lysine. Enzyme N6-(dihydrolipoyl)lysine + NAD+ <=> Enzyme N6-(lipoyl)lysine + NADH + H+ (R07618, EC 1.8.1.4). Catalysed by dihydrolipoyl dehydrogenase: pdhD_1, pdhD_2.

Reaction sequence 2:
1. Octanoyl-[acp] => [Lipoyl-carrier protein E2]-N6-octanoyl-L-lysine. Octanoyl-[acp] + Lipoyl-carrier protein E2 <=> [Lipoyl-carrier protein E2]-N6-octanoyl-L-lysine + Acyl-carrier protein (R12427, EC 2.3.1.181). Catalysed by lipoyl(octanoyl) transferase: lipB (STSP2_01557).
2. [Lipoyl-carrier protein E2]-N6-octanoyl-L-lysine => Enzyme N6-(dihydrolipoyl)lysine. [Lipoyl-carrier protein E2]-N6-octanoyl-L-lysine + [Fe-S] cluster scaffold protein carrying a [4Fe-4S]2+ cluster + 2 S-Adenosyl-L-methionine + 2 Reduced [2Fe-2S] ferredoxin + 8 H+ <=> Enzyme N6-(dihydrolipoyl)lysine + [Fe-S] cluster scaffold protein + 2 Hydrogen sulfide + 4 Fe2+ + 2 L-Methionine + 2 5'-Deoxyadenosine + 2 Oxidized [2Fe-2S] ferredoxin (R12423, EC 2.8.1.8). Catalysed by lipoyl synthase: lipA (STSP2_01556).
3. From the substrate of step 1: Octanoyl-[acp] => [Glycine cleavage system H]-N6-octanoyl-L-lysine. Octanoyl-[acp] + Glycine cleavage system H <=> [Glycine cleavage system H]-N6-octanoyl-L-lysine + Acyl-carrier protein (R12428, EC 2.3.1.181). Catalysed by lipoyl(octanoyl) transferase: lipB.
4. [Glycine cleavage system H]-N6-octanoyl-L-lysine => Dihydrolipoylprotein. [Glycine cleavage system H]-N6-octanoyl-L-lysine + [Fe-S] cluster scaffold protein carrying a [4Fe-4S]2+ cluster + 2 S-Adenosyl-L-methionine + 2 Reduced [2Fe-2S] ferredoxin + 8 H+ <=> Dihydrolipoylprotein + [Fe-S] cluster scaffold protein + 2 Hydrogen sulfide + 4 Fe2+ + 2 L-Methionine + 2 5'-Deoxyadenosine + 2 Oxidized [2Fe-2S] ferredoxin (R12424, EC 2.8.1.8). Catalysed by lipoyl synthase: lipA.

Reaction sequence 3:
1. Glycine + Lipoylprotein <=> [Protein]-S8-aminomethyldihydrolipoyllysine + CO2 (R03425, EC 1.4.4.2). Catalysed by glycine cleavage system P protein (glycine dehydrogenase) subunit 1: gcvPA (STSP2_03359); glycine cleavage system P protein (glycine dehydrogenase) subunit 2: gcvPB (STSP2_03358).
2. [Protein]-S8-aminomethyldihydrolipoyllysine + Tetrahydrofolate <=> Dihydrolipoylprotein + 5,10-Methylenetetrahydrofolate + Ammonia (R04125, EC 2.1.2.10). Catalysed by glycine cleavage system T protein (aminomethyltransferase): gcvT_1 (STSP2_03361), gcvT_2 (STSP2_03554).
3. Dihydrolipoylprotein <=> Lipoylprotein. Dihydrolipoylprotein + NAD+ <=> Lipoylprotein + NADH + H+ (R03815, EC 1.8.1.4). Catalysed by dihydrolipoyl dehydrogenase: pdhD_1, pdhD_2.
4. From the substrate of step 2: Glycine + Tetrahydrofolate => Ammonia + 5,10-Methylenetetrahydrofolate. Glycine + Tetrahydrofolate + NAD+ <=> 5,10-Methylenetetrahydrofolate + Ammonia + CO2 + NADH + H+ (R01221, EC 1.4.1.27). Catalysed by glycine cleavage system P protein (glycine dehydrogenase) subunit 1: gcvPA; glycine cleavage system P protein (glycine dehydrogenase) subunit 2: gcvPB; dihydrolipoyl dehydrogenase: pdhD_1, pdhD_2; glycine cleavage system T protein (aminomethyltransferase): gcvT_1, gcvT_2; glycine cleavage system H protein: gcvH (STSP2_03360).

Further reactions:
  Links Thiamin diphosphate + 3-Methyl-2-oxobutanoic acid and 2-Methyl-1-hydroxypropyl-ThPP. 3-Methyl-2-oxobutanoic acid + Thiamin diphosphate <=> 2-Methyl-1-hydroxypropyl-ThPP + CO2 (R07599, EC 1.2.4.4). Catalysed by 2-oxoisovalerate dehydrogenase E1 component: acoA_1 (STSP2_02442).
  Links 2-Methyl-1-hydroxypropyl-ThPP + Enzyme N6-(lipoyl)lysine and Thiamin diphosphate + [Dihydrolipoyllysine-residue (2-methylpropanoyl)transferase] S-(2-methylpropanoyl)dihydrolipoyllysine. 2-Methyl-1-hydroxypropyl-ThPP + Enzyme N6-(lipoyl)lysine <=> [Dihydrolipoyllysine-residue (2-methylpropanoyl)transferase] S-(2-methylpropanoyl)dihydrolipoyllysine + Thiamin diphosphate (R07600, EC 1.2.4.4). Catalysed by 2-oxoisovalerate dehydrogenase E1 component: acoA_1.
  Links Thiamin diphosphate + 4-Methyl-2-oxopentanoate and 3-Methyl-1-hydroxybutyl-ThPP. 4-Methyl-2-oxopentanoate + Thiamin diphosphate <=> 3-Methyl-1-hydroxybutyl-ThPP + CO2 (R07601, EC 1.2.4.4). Catalysed by 2-oxoisovalerate dehydrogenase E1 component: acoA_1.
  Links 3-Methyl-1-hydroxybutyl-ThPP + Enzyme N6-(lipoyl)lysine and Thiamin diphosphate + [Dihydrolipoyllysine-residue (2-methylpropanoyl)transferase] S-(3-methylbutanoyl)dihydrolipoyllysine. 3-Methyl-1-hydroxybutyl-ThPP + Enzyme N6-(lipoyl)lysine <=> [Dihydrolipoyllysine-residue (2-methylpropanoyl)transferase] S-(3-methylbutanoyl)dihydrolipoyllysine + Thiamin diphosphate (R07602, EC 1.2.4.4). Catalysed by 2-oxoisovalerate dehydrogenase E1 component: acoA_1.
  Links Thiamin diphosphate + (S)-3-Methyl-2-oxopentanoic acid and 2-Methyl-1-hydroxybutyl-ThPP. (S)-3-Methyl-2-oxopentanoic acid + Thiamin diphosphate <=> 2-Methyl-1-hydroxybutyl-ThPP + CO2 (R07603, EC 1.2.4.4). Catalysed by 2-oxoisovalerate dehydrogenase E1 component: acoA_1.
  Links 2-Methyl-1-hydroxybutyl-ThPP + Enzyme N6-(lipoyl)lysine and Thiamin diphosphate + [Dihydrolipoyllysine-residue (2-methylpropanoyl)transferase] S-(2-methylbutanoyl)dihydrolipoyllysine. 2-Methyl-1-hydroxybutyl-ThPP + Enzyme N6-(lipoyl)lysine <=> [Dihydrolipoyllysine-residue (2-methylpropanoyl)transferase] S-(2-methylbutanoyl)dihydrolipoyllysine + Thiamin diphosphate (R07604, EC 1.2.4.4). Catalysed by 2-oxoisovalerate dehydrogenase E1 component: acoA_1.

The pathway described above: Lipoic acid metabolism - Anaerohalosphaera lusitana
KEGG pathway alus00785
Class: Metabolism > Metabolism of cofactors and vitamins

Modules complete in this genome:
  Glycine cleavage system (M00621)
  Pyruvate oxidation, pyruvate => acetyl-CoA (M00307)
  Lipoic acid biosynthesis, plants and bacteria, octanoyl-ACP => dihydrolipoyl-E2/H (M00881)
